Coenzyme A biosynthesis in Haloferax marinum

Class: Cofactor biosynthesis. Proteins placed by automatic annotation (unreviewed entries).

Sub-pathway: CoA from (R)-pantothenate
Step 3 of 5: phosphopantothenoylcysteine decarboxylase (EC 4.1.1.36); phosphopantothenate--cysteine ligase (CTP) (EC 6.3.2.5). Genes: coaBC (GJR99_03920, A0A6A8G626)
  N-[(R)-4-phosphopantothenoyl]-L-cysteine + H(+) = (R)-4'-phosphopantetheine + CO2 [RHEA:16793]
  (R)-4'-phosphopantothenate + L-cysteine + CTP = N-[(R)-4-phosphopantothenoyl]-L-cysteine + CMP + diphosphate + H(+) [RHEA:19397]
Step 4 of 5: pantetheine-phosphate adenylyltransferase (EC 2.7.7.3). Genes: coaD (GJR99_00885, A0A6A8G222)
  (R)-4'-phosphopantetheine + ATP + H(+) = 3'-dephospho-CoA + diphosphate [RHEA:19801]

Not placed at a step:
Member: 3-methyl-2-oxobutanoate hydroxymethyltransferase (EC 2.1.2.11). Genes: panB (GJR99_14900, A0A6A8GAC2)
  (6R)-5,10-methylene-5,6,7,8-tetrahydrofolate + 3-methyl-2-oxobutanoate + H2O = 2-dehydropantoate + (6S)-5,6,7,8-tetrahydrofolate [RHEA:11824]
Member: 2-dehydropantoate 2-reductase (EC 1.1.1.169). Genes: GJR99_12455 (A0A6A8G7X1), GJR99_08960 (A0A6A8G821)
  (R)-pantoate + NADP(+) = 2-dehydropantoate + NADPH + H(+) [RHEA:16233]
  (R)-pantoate + NAD(+) = 2-dehydropantoate + NADH + H(+) [RHEA:61292]
Member: aspartate 1-decarboxylase (EC 4.1.1.11). Genes: mfnA (GJR99_05250, A0A6A8G6T2)
  L-aspartate + H(+) = beta-alanine + CO2 [RHEA:19497]
Member: 4-phosphopantoate--beta-alanine ligase (EC 6.3.2.36). Genes: GJR99_05985 (A0A6A8G5Q9)
  (R)-4-phosphopantoate + beta-alanine + ATP = (R)-4'-phosphopantothenate + AMP + diphosphate + H(+) [RHEA:27930]
Member: pantoate kinase (EC 2.7.1.169). Genes: GJR99_05980 (A0A6A8G7L5)
  (R)-pantoate + ATP = (R)-4-phosphopantoate + ADP + H(+) [RHEA:28246]
Member: GTP-dependent dephospho-CoA kinase (EC 2.7.1.237). Genes: GJR99_10880 (A0A6A8G7S0)
  3'-dephospho-CoA + GTP = GDP + CoA + H(+) [RHEA:61156]
